L-threonine biosynthesis in Metallosphaera yellowstonensis MK1

Class: Amino-acid biosynthesis. Proteins placed by automatic annotation (unreviewed entries).

Sub-pathway: L-threonine from L-aspartate
Step 1 of 5: aspartate kinase (EC 2.7.2.4). Genes: MetMK1DRAFT_00028470 (H2C8D8)
  L-aspartate + ATP = 4-phospho-L-aspartate + ADP [RHEA:23776]
Step 4 of 5: homoserine kinase (EC 2.7.1.39). Genes: thrB (MetMK1DRAFT_00011870, H2C363)
  L-homoserine + ATP = O-phospho-L-homoserine + ADP + H(+) [RHEA:13985]
Step 5 of 5: threonine synthase (EC 4.2.3.1). Genes: MetMK1DRAFT_00028460 (H2C8D7)
  O-phospho-L-homoserine + H2O = L-threonine + phosphate [RHEA:10840]

Not placed at a step:
Other members. Genes: MetMK1DRAFT_00031380 (H2C967)
